L-cysteine biosynthesis in Neisseria sicca ATCC 29256

Class: Amino-acid biosynthesis. Proteins placed by automatic annotation (unreviewed entries).

Sub-pathway: L-cysteine from L-serine
Step 1 of 2: serine O-acetyltransferase (EC 2.3.1.30). Genes: cysE (NEISICOT_02077, C6M6C5)
  L-serine + acetyl-CoA = O-acetyl-L-serine + CoA [RHEA:24560]
Step 2 of 2: cysteine synthase (EC 2.5.1.47). Genes: cysK (NEISICOT_00295, C6M1B6)
  O-acetyl-L-serine + hydrogen sulfide = L-cysteine + acetate [RHEA:14829]
